Organism: Gemmatirosa kalamazoonensis. Proteins placed by automatic annotation (unreviewed entries).

Sub-pathway: phosphatidylethanolamine from CDP-diacylglycerol
Step 2 of 2: phosphatidylserine decarboxylase (EC 4.1.1.65). Genes: psd (J421_3375, W0RKE4)
  a 1,2-diacyl-sn-glycero-3-phospho-L-serine + H(+) = a 1,2-diacyl-sn-glycero-3-phosphoethanolamine + CO2 [RHEA:20828]

Pathway: phosphatidylethanolamine biosynthesis (phospholipid metabolism) in Gemmatirosa kalamazoonensis.
